# Protein homeostasis > protein quality control > ER Quality Control (ERQC) machinery > BiP chaperone system > ERdj3B-BiP-SDF2 chaperone complex > chaperone component BiP

Organism: Eragrostis curvula
Source: MapMan bin assignment (PLAZA 5.0)

Genes assigned to this bin (5):
EJB05_33187 EJB05_33195 EJB05_33197 EJB05_33205 EJB05_41969

Identifier: 19.1.1.2.1.1
Parent bin: Protein homeostasis > protein quality control > ER Quality Control (ERQC) machinery > BiP chaperone system > ERdj3B-BiP-SDF2 chaperone complex
